Organism: Oryza glaberrima. PlantSEED functional roles with their genes and reactions; genes were assigned by protein similarity to curated Arabidopsis enzymes.

Inositol-1-phosphate synthase (EC 5.5.1.4)
  genes: LOC127767473 (ORGLA03G0065300), LOC127752451 (ORGLA10G0064100)
  alpha-D-Glucose 6-phosphate => Inositol 3-phosphate
Inositol-1-monophosphatase (EC 3.1.3.25)
  genes: ORGLA03G0228500
  H2O + Inositol 3-phosphate => Phosphate + L-Inositol
CDP-diacylglycerol--inositol 3-phosphatidyltransferase (EC 2.7.8.11)
  genes: ORGLA01G0408300, LOC127764085 (ORGLA02G0017200), ORGLA06G0275100
  L-Inositol + CDPDIACYLGLYCEROL <=> CMP + H+ + L-1-phosphatidyl-inositols
Phosphatidylinositol 3-kinase (EC 2.7.1.137)
  genes: LOC127773688 (ORGLA05G0048400), LOC127781578 (ORGLA08G0087100)
  ATP + L-1-phosphatidyl-inositols <=> ADP + H+ + CPD-177
Phosphatidylinositol 4-kinase alpha (EC 2.7.1.67)
  genes: ORGLA03G0292600
  ATP + L-1-phosphatidyl-inositols <=> ADP + H+ + CPD-1108
Phosphatidylinositol 4-kinase beta (EC 2.7.1.67)
  genes: LOC127754169 (ORGLA11G0058900)
  ATP + L-1-phosphatidyl-inositols <=> ADP + H+ + CPD-1108
Phophatidylinositol-4-phosphate 5-kinase (EC 2.7.1.68)
  genes: LOC127763961 (ORGLA02G0329500), LOC127769023 (ORGLA03G0109800), ORGLA03G0284100, LOC127767454 (ORGLA03G0288800), LOC127754478 (ORGLA11G0025500), LOC127756877 (ORGLA12G0023900)
  ATP + CPD-1108 <=> ADP + H+ + PHOSPHATIDYL-MYO-INOSITOL-45-BISPHOSPHA

PlantSEED subsystem: Phosphoinositides biosynthesis.
Class: Lipids
MetaCyc pathways covered: myo-inositol biosynthesis; 3-phosphoinositide biosynthesis